# Phytohormone action > auxin > biosynthesis > indole-3-acetamide (IAM) pathway > indole-3-acetamide hydrolase

Organism: Sorghum bicolor
Source: MapMan bin assignment (PLAZA 5.0)

Genes assigned to this bin (1):
- LOC8079206 (amidase 1)

Identifier: 11.2.1.2.1
Parent bin: Phytohormone action > auxin > biosynthesis > indole-3-acetamide (IAM) pathway
